Organism: Sagittula marina. Proteins placed by automatic annotation (unreviewed entries).

Sub-pathway: L-leucine from 3-methyl-2-oxobutanoate
Step 1 of 4: 2-isopropylmalate synthase (EC 2.3.3.13). Genes: leuA (GGQ68_000117, A0A7W6GPX9)
  3-methyl-2-oxobutanoate + acetyl-CoA + H2O = (2S)-2-isopropylmalate + CoA + H(+) [RHEA:21524]
Step 2 of 4: 3-isopropylmalate dehydratase (EC 4.2.1.33). Genes: leuD (GGQ68_000186, A0A7W6DIF4), leuC (GGQ68_000185, A0A7W6DJS6)
  (2R,3S)-3-isopropylmalate = (2S)-2-isopropylmalate [RHEA:32287]
Step 3 of 4: 3-isopropylmalate dehydrogenase (EC 1.1.1.85). Genes: leuB (GGQ68_000192, A0A7W6GQ06)
  (2R,3S)-3-isopropylmalate + NAD(+) = 4-methyl-2-oxopentanoate + CO2 + NADH [RHEA:32271]
Step 4 of 4: branched-chain-amino-acid transaminase (EC 2.6.1.42). Genes: ilvE (GGQ68_002286, A0A7W6DTT9)
  L-isoleucine + 2-oxoglutarate = (S)-3-methyl-2-oxopentanoate + L-glutamate [RHEA:24801]
  L-valine + 2-oxoglutarate = 3-methyl-2-oxobutanoate + L-glutamate [RHEA:24813]
  L-leucine + 2-oxoglutarate = 4-methyl-2-oxopentanoate + L-glutamate [RHEA:18321]

Pathway: L-leucine biosynthesis (amino-acid biosynthesis) in Sagittula marina.
